Organism: Nymphaea colorata

Inferred computationally, by protein orthology, from the curated rice pathway; names of forms and residue numbers follow that pathway's proteins.

Steps, following the curated links (steps without a link are placed after those that make their inputs):

(1) cystathionine beta-lyase
H2O + CYSTA -> L-homocysteine + NH3 + PYR
Location: plastid stroma
Enzyme or catalyst: NC1G0148120
Where:
  CYSTA = cystathionine
  PYR = pyruvate
Followed by: step 2, step 3

(2) 5-methyltetrahydropteroyltriglutamate--homocysteine S-methyltransferase
LHCYS + 5-methyltetrahydropteroyltri-L-glutamate -> L-Met + tetrahydropteroyltri-L-glutamate
Location: cytosol
Enzyme or catalyst: Homologues of 5-methyltetrahydropteroyltriglutamate--homocysteine methyltransferase (LOC_OS12G42876.1), 5-methyltetrahydropteroyltriglutamate-homocysteine S-methyltransferase activity (EC 2.1.1.14)
Where:
  LHCYS = L-homocysteine
  5-methyltetrahydropteroyltri-L-glutamate = 5-methyltetrahydropteroyltri-L-glutamic acid
  L-Met = L-methionine zwitterion
  tetrahydropteroyltri-L-glutamate = tetrahydropteroyltri-L-glutamic acid
  Homologues of 5-methyltetrahydropteroyltriglutamate--homocysteine methyltransferase (LOC_OS12G42876.1) = any of NC2G0055570, NC1G0106160
Follows, from another pathway: Adenosylhomocysteinase
Leads on, in another pathway, to: Methionine adenosyltransferase

(3) S-methyl-L-methionine+L-homocysteine->L-methionine
LHCYS + SMM -> L-Met
Location: cytosol
Enzyme or catalyst: homocysteine S-methyltransferase, S-adenosylmethionine-homocysteine S-methyltransferase activity (EC 2.1.1.10)
Where:
  SMM = S-methyl-L-methionine zwitterion
  homocysteine S-methyltransferase = any of NC8G0217020, NC2G0054690
Follows, from another pathway: Methionine S-methyltransferase
Leads on, in another pathway, to: Methionine S-methyltransferase

(4) homocysteine S-methyltransferase
LHCYS + AdoMet -> AdoHcy + L-Met
Location: cytosol
Enzyme or catalyst: homocysteine S-methyltransferase
Where:
  AdoMet = S-adenosyl-L-methionine zwitterion
  AdoHcy = S-adenosyl-L-homocysteine zwitterion

Participating genes (5): NC1G0106160, NC1G0148120, NC2G0054690, NC2G0055570, NC8G0217020

These steps make up the pathway: Methionine biosynthesis II
Plant Reactome R-NCO-1119400; GO: L-methionine biosynthetic process (GO:0071265)

Part of: Amino acid biosynthesis